# RNA biosynthesis > RNA polymerase II-dependent transcription > RNA polymerase-II assembly and nuclear import > nuclear import factor (RIMA)

Organism: Lupinus albus
Source: MapMan bin assignment (PLAZA 5.0)

Genes assigned to this bin (1):
- Lalb_Chr02g0154321

Identifier: 15.3.1.2
Parent bin: RNA biosynthesis > RNA polymerase II-dependent transcription > RNA polymerase-II assembly and nuclear import
